Pathway: Novobiocin biosynthesis - Pseudomonas monteilii SB3078
KEGG pathway pmon00401
Organism: Pseudomonas monteilii SB3078 (Prokaryotes > Bacteria > other Gammaproteobacteria > Pseudomonas)
Genes are placed on KEGG's reference pathway by orthology. The organism may not use every step.
Class: Metabolism > Biosynthesis of other secondary metabolites

## Reactions
* L-Tyrosine <=> 3-(4-Hydroxyphenyl)pyruvate. L-Tyrosine + 2-Oxoglutarate <=> 3-(4-Hydroxyphenyl)pyruvate + L-Glutamate (R00734, EC 2.6.1.57, 2.6.1.9). Catalysed by histidinol-phosphate aminotransferase: X969_03215; aromatic-amino-acid transaminase: X969_05775, X969_14815.
* Prephenate => 3-(4-Hydroxyphenyl)pyruvate. Prephenate + NAD+ <=> 3-(4-Hydroxyphenyl)pyruvate + CO2 + NADH + H+ (R01728, EC 1.3.1.12). Catalysed by cyclohexadieny/prephenate dehydrogenase / 3-phosphoshikimate 1-carboxyvinyltransferase: X969_04980.
